S-adenosylmethioninamine biosynthesis in Rhadina sibilatrix

Class: Amine and polyamine biosynthesis. Proteins placed by automatic annotation (unreviewed entries).

Sub-pathway: S-adenosylmethioninamine from S-adenosyl-L-methionine
Step 1 of 1: adenosylmethionine decarboxylase (EC 4.1.1.50). Genes: Amd1 (RHASIB_R10838, A0A7L2MPP6)
  S-adenosyl-L-methionine + H(+) = S-adenosyl 3-(methylsulfanyl)propylamine + CO2 [RHEA:15981]
